Complex: Predicted complex HGFAC-SERPINA5
Organism: Homo sapiens
Complex Portal accession: CPX-22554

Components:
- SERPINA5 (Plasma serine protease inhibitor, UniProt P05154)
- HGFAC (Hepatocyte growth factor activator serine protease, UniProt Q04756)

hu.MAP: huMAP3_08636.1
Evidence: machine learning method evidence used in automatic assertion (ECO:0008004)